EMBL GEMs Arcanobacterium phocae DSM 10002: Fatty acid activation
Organism: Arcanobacterium phocae DSM 10002
5 reactions and 3 genes.
The model file names no subsystems; reactions are grouped by the subsystem or pathway that their identifiers have in BiGG, VMH, KEGG or MetaCyc, so a group may be only a fragment of its pathway.

reaction | equation | compartment | EC | gene rule | PMID
FACOAL160: Fatty acid  CoA ligase  hexadecanoate | ATP + CoA + Hexadecanoate (n-C16:0) -> AMP + Palmitoyl-CoA (n-C16:0CoA) + Diphosphate | cytosol | 6.2.1.3 | BLT51_RS03905 or BLT51_RS07925 or BLT51_RS08415 | -
FACOAL161: Fatty acid  CoA ligase  hexadecenoate | ATP + CoA + Hexadecenoate (n-C16:1) -> AMP + Hexadecenoyl-CoA (n-C16:1CoA) + Diphosphate | cytosol | - | BLT51_RS03905 or BLT51_RS07925 or BLT51_RS08415 | -
FACOAL180: Fatty acid  CoA ligase  octadecanoate | ATP + CoA + Octadecanoate (n-C18:0) -> AMP + Diphosphate + Stearoyl-CoA (n-C18:0CoA) | cytosol | 6.2.1.3 | BLT51_RS08415 | -
FACOAL181: Fatty acid  CoA ligase  octadecenoate | ATP + CoA + Octadecenoate (n-C18:1) -> AMP + Octadecenoyl-CoA (n-C18:1CoA) + Diphosphate | cytosol | - | BLT51_RS03905 or BLT51_RS07925 or BLT51_RS08415 | -
FACOAL80: Fatty-acid--CoA ligase (octanoate) | ATP + CoA + Octanoate (n-C8:0) -> AMP + Octanoyl-CoA (n-C8:0CoA) + Diphosphate | cytosol | 6.2.1.3 | - | -